Cell Envelope Biosynthesis in Mucilaginibacter polytrichastri RG4 7
Subsystem of EMBL GEMs Mucilaginibacter polytrichastri RG4 7, a genome-scale metabolic model of Mucilaginibacter polytrichastri RG4 7. It holds 88 reactions and 38 genes.
The model file names no subsystems; reactions are grouped by the subsystem or pathway that their identifiers have in BiGG, VMH, KEGG or MetaCyc, so a group may be only a fragment of its pathway.

1. 3-oxoacyl-[acyl-carrier-protein] reductase (n-C4:0) (3OAR40), EC 1.1.1.100
   Acetoacetyl-ACP + H+ + Nicotinamide adenine dinucleotide phosphate - reduced ⇌ (3R)-3-Hydroxyacyl-[acyl-carrier protein] + Nicotinamide adenine dinucleotide phosphate  (cytosol)
   Genes: WP_074487465.1 or WP_074489375.1 or WP_074489944.1 or WP_074490411.1 or WP_074491507.1

2. 3-hydroxyacyl-[acyl-carrier-protein] dehydratase (n-C4:0) (3HAD40), EC 4.2.1.58
   (3R)-3-Hydroxyacyl-[acyl-carrier protein] → But-2-enoyl-[acyl-carrier protein] + H2O  (cytosol)
   Genes: WP_074491481.1

3. Enoyl-[acyl-carrier-protein] reductase (NADH) (n-C4:0) (EAR40x), EC 2.3.1.-
   But-2-enoyl-[acyl-carrier protein] + H+ + Nicotinamide adenine dinucleotide - reduced → Butyryl-ACP (n-C4:0ACP) + Nicotinamide adenine dinucleotide  (cytosol)

4. 3-oxoacyl-[acyl-carrier-protein] synthase (n-C6:0) (3OAS60), EC 2.3.1.86
   Butyryl-ACP (n-C4:0ACP) + H+ + Malonyl-[acyl-carrier protein] → 3-Oxohexanoyl-[acyl-carrier protein] + Acyl carrier protein + CO2  (cytosol)
   Genes: WP_074491409.1 or WP_074491483.1 or WP_074491512.1 or WP_074491525.1 or WP_074492189.1

5. 3-oxoacyl-[acyl-carrier-protein] reductase (n-C6:0) (3OAR60), EC 2.3.1.86
   3-Oxohexanoyl-[acyl-carrier protein] + H+ + Nicotinamide adenine dinucleotide phosphate - reduced ⇌ (R)-3-Hydroxyhexanoyl-[acyl-carrier protein] + Nicotinamide adenine dinucleotide phosphate  (cytosol)
   Genes: WP_074487465.1 or WP_074489375.1 or WP_074489944.1 or WP_074490411.1 or WP_074491507.1

6. 3-hydroxyacyl-[acyl-carrier-protein] dehydratase (n-C6:0) (3HAD60), EC 4.2.1.59
   (R)-3-Hydroxyhexanoyl-[acyl-carrier protein] → H2O + Trans-Hex-2-enoyl-[acyl-carrier protein]  (cytosol)
   Genes: WP_074491481.1

7. Enoyl-[acyl-carrier-protein] reductase (NADH) (n-C6:0) (EAR60x), EC 2.3.1.-
   H+ + Nicotinamide adenine dinucleotide - reduced + Trans-Hex-2-enoyl-[acyl-carrier protein] → Hexanoyl-ACP (n-C6:0ACP) + Nicotinamide adenine dinucleotide  (cytosol)

8. 3-oxoacyl-[acyl-carrier-protein] synthase (n-C8:0) (3OAS80), EC 2.3.1.86
   H+ + Hexanoyl-ACP (n-C6:0ACP) + Malonyl-[acyl-carrier protein] → 3-Oxooctanoyl-[acyl-carrier protein] + Acyl carrier protein + CO2  (cytosol)
   Genes: WP_074491409.1 or WP_074491483.1 or WP_074491512.1 or WP_074491525.1 or WP_074492189.1

9. 3-oxoacyl-[acyl-carrier-protein] reductase (n-C8:0) (3OAR80), EC 2.3.1.86
   3-Oxooctanoyl-[acyl-carrier protein] + H+ + Nicotinamide adenine dinucleotide phosphate - reduced ⇌ (R)-3-Hydroxyoctanoyl-[acyl-carrier protein] + Nicotinamide adenine dinucleotide phosphate  (cytosol)
   Genes: WP_074487465.1 or WP_074489375.1 or WP_074489944.1 or WP_074490411.1 or WP_074491507.1

10. 3-hydroxyacyl-[acyl-carrier-protein] dehydratase (n-C8:0) (3HAD80), EC 4.2.1.59
   (R)-3-Hydroxyoctanoyl-[acyl-carrier protein] → H2O + Trans-Oct-2-enoyl-[acyl-carrier protein]  (cytosol)
   Genes: WP_074491481.1

11. Enoyl-[acyl-carrier-protein] reductase (NADH) (n-C8:0) (EAR80x), EC 2.3.1.-
   H+ + Nicotinamide adenine dinucleotide - reduced + Trans-Oct-2-enoyl-[acyl-carrier protein] → Nicotinamide adenine dinucleotide + Octanoyl-ACP (n-C8:0ACP)  (cytosol)

12. 3-oxoacyl-[acyl-carrier-protein] synthase (n-C10:0) (3OAS100), EC 2.3.1.86
   H+ + Malonyl-[acyl-carrier protein] + Octanoyl-ACP (n-C8:0ACP) → 3-Oxodecanoyl-[acyl-carrier protein] + Acyl carrier protein + CO2  (cytosol)
   Genes: WP_074491409.1 or WP_074491483.1 or WP_074491512.1 or WP_074491525.1 or WP_074492189.1

13. 3-oxoacyl-[acyl-carrier-protein] reductase (n-C10:0) (3OAR100), EC 2.3.1.86
   3-Oxodecanoyl-[acyl-carrier protein] + H+ + Nicotinamide adenine dinucleotide phosphate - reduced ⇌ (R)-3-Hydroxydecanoyl-[acyl-carrier protein] + Nicotinamide adenine dinucleotide phosphate  (cytosol)
   Genes: WP_074487465.1 or WP_074489375.1 or WP_074489944.1 or WP_074490411.1 or WP_074491507.1

14. 3-hydroxyacyl-[acyl-carrier-protein] dehydratase (n-C10:0) (3HAD100), EC 4.2.1.59
   (R)-3-Hydroxydecanoyl-[acyl-carrier protein] → H2O + Trans-Dec-2-enoyl-[acyl-carrier protein]  (cytosol)
   Genes: WP_074491481.1

15. Enoyl-[acyl-carrier-protein] reductase (NADH) (n-C10:0) (EAR100x), EC 2.3.1.-
   H+ + Nicotinamide adenine dinucleotide - reduced + Trans-Dec-2-enoyl-[acyl-carrier protein] → Decanoyl-ACP (n-C10:0ACP) + Nicotinamide adenine dinucleotide  (cytosol)

16. 3-oxoacyl-[acyl-carrier-protein] synthase (n-C12:0) (3OAS120), EC 2.3.1.86
   Decanoyl-ACP (n-C10:0ACP) + H+ + Malonyl-[acyl-carrier protein] → 3-Oxododecanoyl-[acyl-carrier protein] + Acyl carrier protein + CO2  (cytosol)
   Genes: WP_074491409.1 or WP_074491483.1 or WP_074491512.1 or WP_074491525.1 or WP_074492189.1

17. 3-oxoacyl-[acyl-carrier-protein] reductase (n-C12:0) (3OAR120), EC 2.3.1.86
   3-Oxododecanoyl-[acyl-carrier protein] + H+ + Nicotinamide adenine dinucleotide phosphate - reduced ⇌ (R)-3-Hydroxydodecanoyl-[acyl-carrier protein] + Nicotinamide adenine dinucleotide phosphate  (cytosol)
   Genes: WP_074487465.1 or WP_074489375.1 or WP_074489944.1 or WP_074490411.1 or WP_074491507.1

18. 3-hydroxyacyl-[acyl-carrier-protein] dehydratase (n-C12:0) (3HAD120), EC 4.2.1.59
   (R)-3-Hydroxydodecanoyl-[acyl-carrier protein] → H2O + Trans-Dodec-2-enoyl-[acyl-carrier protein]  (cytosol)
   Genes: WP_074491481.1

19. Enoyl-[acyl-carrier-protein] reductase (NADH) (n-C12:0) (EAR120x), EC 2.3.1.-
   H+ + Nicotinamide adenine dinucleotide - reduced + Trans-Dodec-2-enoyl-[acyl-carrier protein] → Dodecanoyl-ACP (n-C12:0ACP) + Nicotinamide adenine dinucleotide  (cytosol)

20. 3-oxoacyl-[acyl-carrier-protein] synthase (n-C14:0) (3OAS140), EC 2.3.1.86
   Dodecanoyl-ACP (n-C12:0ACP) + H+ + Malonyl-[acyl-carrier protein] → 3-Oxotetradecanoyl-[acyl-carrier protein] + Acyl carrier protein + CO2  (cytosol)
   Genes: WP_074491409.1 or WP_074491483.1 or WP_074491512.1 or WP_074491525.1 or WP_074492189.1

21. 3-oxoacyl-[acyl-carrier-protein] reductase (n-C14:0) (3OAR140), EC 2.3.1.86
   3-Oxotetradecanoyl-[acyl-carrier protein] + H+ + Nicotinamide adenine dinucleotide phosphate - reduced ⇌ (R)-3-Hydroxytetradecanoyl-[acyl-carrier protein] + Nicotinamide adenine dinucleotide phosphate  (cytosol)
   Genes: WP_074487465.1 or WP_074489375.1 or WP_074489944.1 or WP_074490411.1 or WP_074491507.1

22. Acyl-[acyl-carrier-protein] synthetase (n-C14:0) (AACPS1), EC 6.2.1.20
   Acyl carrier protein + ATP + Tetradecanoate (n-C14:0) → AMP + Myristoyl-ACP (n-C14:0ACP) + Diphosphate  (cytosol)

23. 3-oxoacyl-[acyl-carrier-protein] synthase (n-C16:0) (3OAS160), EC 2.3.1.86
   H+ + Malonyl-[acyl-carrier protein] + Myristoyl-ACP (n-C14:0ACP) → 3-Oxohexadecanoyl-[acyl-carrier protein] + Acyl carrier protein + CO2  (cytosol)
   Genes: WP_074491409.1 or WP_074491483.1 or WP_074491512.1 or WP_074491525.1 or WP_074492189.1

24. 3-oxoacyl-[acyl-carrier-protein] reductase (n-C16:0) (3OAR160), EC 2.3.1.86
   3-Oxohexadecanoyl-[acyl-carrier protein] + H+ + Nicotinamide adenine dinucleotide phosphate - reduced ⇌ R-3-hydroxypalmitoyl-[acyl-carrier protein] + Nicotinamide adenine dinucleotide phosphate  (cytosol)
   Genes: WP_074487465.1 or WP_074489375.1 or WP_074489944.1 or WP_074490411.1 or WP_074491507.1

25. 3-hydroxyacyl-[acyl-carrier-protein] dehydratase (n-C16:0) (3HAD160), EC 4.2.1.59
   R-3-hydroxypalmitoyl-[acyl-carrier protein] → H2O + Trans-Hexadec-2-enoyl-[acyl-carrier protein]  (cytosol)
   Genes: WP_074491481.1

26. Enoyl-[acyl-carrier-protein] reductase (NADH) (n-C16:0) (EAR160x), EC 1.3.1.9
   H+ + Nicotinamide adenine dinucleotide - reduced + Trans-Hexadec-2-enoyl-[acyl-carrier protein] → Nicotinamide adenine dinucleotide + Palmitoyl-ACP (n-C16:0ACP)  (cytosol)

27. 3-oxoacyl-[acyl-carrier-protein] synthase (n-C18:0) (3OAS180), EC 2.3.1.41
   H+ + Malonyl-[acyl-carrier protein] + Palmitoyl-ACP (n-C16:0ACP) → 3-Oxooctadecanoyl-[acyl-carrier protein] + Acyl carrier protein + CO2  (cytosol)
   Genes: WP_074491409.1 or WP_074491483.1 or WP_074491512.1 or WP_074491525.1 or WP_074492189.1

28. 3-oxoacyl-[acyl-carrier-protein] reductase (n-C18:0) (3OAR180), EC 1.1.1.100
   3-Oxooctadecanoyl-[acyl-carrier protein] + H+ + Nicotinamide adenine dinucleotide phosphate - reduced ⇌ (R)-3-Hydroxyoctadecanoyl-[acyl-carrier protein] + Nicotinamide adenine dinucleotide phosphate  (cytosol)
   Genes: WP_074487465.1 or WP_074489375.1 or WP_074489944.1 or WP_074490411.1 or WP_074491507.1

29. 3-hydroxyacyl-[acyl-carrier-protein] dehydratase (n-C18:0) (3HAD180), EC 4.2.1.61
   (R)-3-Hydroxyoctadecanoyl-[acyl-carrier protein] → H2O + Trans-octadec-2-enoyl-[acyl-carrier protein]  (cytosol)
   Genes: WP_074491481.1

30. Enoyl-[acyl-carrier-protein] reductase (NADH) (n-C18:0) (EAR180x), EC 1.3.1.9
   H+ + Nicotinamide adenine dinucleotide - reduced + Trans-octadec-2-enoyl-[acyl-carrier protein] → Nicotinamide adenine dinucleotide + Octadecanoyl-ACP (n-C18:0ACP)  (cytosol)

31. Acyl-[acyl-carrier-protein] synthetase  (n-C16:0) (AACPS3), EC 6.2.1.20
   Acyl carrier protein + ATP + Hexadecanoate (n-C16:0) → AMP + Palmitoyl-ACP (n-C16:0ACP) + Diphosphate  (cytosol)

32. Acyl-[acyl-carrier-protein] synthetase  (n-C16:1) (AACPS4)
   Acyl carrier protein + ATP + Hexadecenoate (n-C16:1) → AMP + Cis-hexadec-9-enoyl-[acyl-carrier protein] (n-C16:1) + Diphosphate  (cytosol)

33. 3-oxoacyl-[acyl-carrier-protein] synthase (n-C18:1) (3OAS181), EC 2.3.1.179
   H+ + Cis-hexadec-9-enoyl-[acyl-carrier protein] (n-C16:1) + Malonyl-[acyl-carrier protein] → 3-oxo-cis-vacc-11-enoyl-[acyl-carrier protein] + Acyl carrier protein + CO2  (cytosol)
   Genes: WP_074491409.1 or WP_074491483.1 or WP_074491512.1 or WP_074491525.1 or WP_074492189.1

34. 3-oxoacyl-[acyl-carrier-protein] reductase (n-C18:1) (3OAR181), EC 1.1.1.100
   3-oxo-cis-vacc-11-enoyl-[acyl-carrier protein] + H+ + Nicotinamide adenine dinucleotide phosphate - reduced → (R)-3-hydroxy-cis-vacc-11-enoyl-[acyl-carrier protein] + Nicotinamide adenine dinucleotide phosphate  (cytosol)
   Genes: WP_074487465.1 or WP_074489375.1 or WP_074489944.1 or WP_074490411.1 or WP_074491507.1

35. 3-hydroxyacyl-[acyl-carrier-protein] dehydratase (n-C18:1) (3HAD181), EC 4.2.1.61
   (R)-3-hydroxy-cis-vacc-11-enoyl-[acyl-carrier protein] → H2O + Trans-3-cis-11-vacceoyl-[acyl-carrier protein]  (cytosol)
   Genes: WP_074491481.1

36. Enoyl-[acyl-carrier-protein] reductase (NADH) (n-C18:1) (EAR181x), EC 1.3.1.9
   H+ + Nicotinamide adenine dinucleotide - reduced + Trans-3-cis-11-vacceoyl-[acyl-carrier protein] → Nicotinamide adenine dinucleotide + Cis-octadec-11-enoyl-[acyl-carrier protein] (n-C18:1)  (cytosol)

37. Acyl-[acyl-carrier-protein] synthetase  (n-C18:1) (AACPS5)
   Acyl carrier protein + ATP + Octadecenoate (n-C18:1) → AMP + Cis-octadec-11-enoyl-[acyl-carrier protein] (n-C18:1) + Diphosphate  (cytosol)

38. Acyl-[acyl-carrier-protein] synthetase  (n-C18:0) (AACPS6), EC 6.2.1.20
   Acyl carrier protein + ATP + Octadecanoate (n-C18:0) → AMP + Octadecanoyl-ACP (n-C18:0ACP) + Diphosphate  (cytosol)

39. Acyl-[acyl-carrier-protein] synthetase  (n-C12:0) (AACPS7), EC 6.2.1.
   Acyl carrier protein + ATP + Dodecanoate (n-C12:0) → AMP + Dodecanoyl-ACP (n-C12:0ACP) + Diphosphate  (cytosol)

40. Trans-2-decenoyl-ACP isomerase (T2DECAI)
   Trans-Dec-2-enoyl-[acyl-carrier protein] ⇌ Cis-dec-3-enoyl-[acyl-carrier protein] (n-C10:1)  (cytosol)
   Genes: WP_074491481.1

41. 3-oxoacyl-[acyl-carrier-protein] synthase (n-C12:1) (3OAS121), EC 2.3.1.41
   Cis-dec-3-enoyl-[acyl-carrier protein] (n-C10:1) + H+ + Malonyl-[acyl-carrier protein] → 3-oxo-cis-dodec-5-enoyl-[acyl-carrier protein] + Acyl carrier protein + CO2  (cytosol)
   Genes: WP_074491409.1 or WP_074491483.1 or WP_074491512.1 or WP_074491525.1 or WP_074492189.1

42. 3-oxoacyl-[acyl-carrier-protein] reductase (n-C12:1) (3OAR121), EC 1.1.1.100
   3-oxo-cis-dodec-5-enoyl-[acyl-carrier protein] + H+ + Nicotinamide adenine dinucleotide phosphate - reduced → (R)-3-hydroxy-cis-dodec-5-enoyl-[acyl-carrier protein] + Nicotinamide adenine dinucleotide phosphate  (cytosol)
   Genes: WP_074487465.1 or WP_074489375.1 or WP_074489944.1 or WP_074490411.1 or WP_074491507.1

43. 3-hydroxyacyl-[acyl-carrier-protein] dehydratase (n-C12:1) (3HAD121), EC 4.2.1.61
   (R)-3-hydroxy-cis-dodec-5-enoyl-[acyl-carrier protein] → H2O + Trans-3-cis-5-dodecenoyl-[acyl-carrier protein]  (cytosol)
   Genes: WP_074491481.1

44. Enoyl-[acyl-carrier-protein] reductase (NADPH) (n-C12:1) (EAR121y), EC 1.3.1.10
   H+ + Nicotinamide adenine dinucleotide phosphate - reduced + Trans-3-cis-5-dodecenoyl-[acyl-carrier protein] → Cis-dodec-5-enoyl-[acyl-carrier protein] (n-C12:1) + Nicotinamide adenine dinucleotide phosphate  (cytosol)

45. 3-oxoacyl-[acyl-carrier-protein] synthase (n-C14:1) (3OAS141), EC 2.3.1.41
   Cis-dodec-5-enoyl-[acyl-carrier protein] (n-C12:1) + H+ + Malonyl-[acyl-carrier protein] → 3-oxo-cis-myristol-7-eoyl-[acyl-carrier protein] + Acyl carrier protein + CO2  (cytosol)
   Genes: WP_074491409.1 or WP_074491483.1 or WP_074491512.1 or WP_074491525.1 or WP_074492189.1

46. 3-oxoacyl-[acyl-carrier-protein] reductase (n-C14:1) (3OAR141), EC 1.1.1.100
   3-oxo-cis-myristol-7-eoyl-[acyl-carrier protein] + H+ + Nicotinamide adenine dinucleotide phosphate - reduced → (R)-3-hydroxy-cis-myristol-7-eoyl-[acyl-carrier protein] + Nicotinamide adenine dinucleotide phosphate  (cytosol)
   Genes: WP_074487465.1 or WP_074489375.1 or WP_074489944.1 or WP_074490411.1 or WP_074491507.1

47. 3-hydroxyacyl-[acyl-carrier-protein] dehydratase (n-C14:1) (3HAD141), EC 4.2.1.61
   (R)-3-hydroxy-cis-myristol-7-eoyl-[acyl-carrier protein] → H2O + Trans-3-cis-7-myristoleoyl-[acyl-carrier protein]  (cytosol)
   Genes: WP_074491481.1

48. Enoyl-[acyl-carrier-protein] reductase (NADH) (n-C14:1) (EAR141x), EC 1.3.1.9
   H+ + Nicotinamide adenine dinucleotide - reduced + Trans-3-cis-7-myristoleoyl-[acyl-carrier protein] → Nicotinamide adenine dinucleotide + Cis-tetradec-7-enoyl-[acyl-carrier protein] (n-C14:1)  (cytosol)

49. 3-oxoacyl-[acyl-carrier-protein] synthase (n-C16:1) (3OAS161), EC 2.3.1.41
   H+ + Malonyl-[acyl-carrier protein] + Cis-tetradec-7-enoyl-[acyl-carrier protein] (n-C14:1) → 3-oxo-cis-palm-9-eoyl-[acyl-carrier protein] + Acyl carrier protein + CO2  (cytosol)
   Genes: WP_074491409.1 or WP_074491483.1 or WP_074491512.1 or WP_074491525.1 or WP_074492189.1

50. 3-oxoacyl-[acyl-carrier-protein] reductase (n-C16:1) (3OAR161), EC 1.1.1.100
   3-oxo-cis-palm-9-eoyl-[acyl-carrier protein] + H+ + Nicotinamide adenine dinucleotide phosphate - reduced → (R)-3-hydroxy-cis-palm-9-eoyl-[acyl-carrier protein] + Nicotinamide adenine dinucleotide phosphate  (cytosol)
   Genes: WP_074487465.1 or WP_074489375.1 or WP_074489944.1 or WP_074490411.1 or WP_074491507.1

51. 3-hydroxyacyl-[acyl-carrier-protein] dehydratase (n-C16:1) (3HAD161), EC 4.2.1.61
   (R)-3-hydroxy-cis-palm-9-eoyl-[acyl-carrier protein] → H2O + Trans-3-cis-9-palmitoleoyl-[acyl-carrier protein]  (cytosol)
   Genes: WP_074491481.1

52. Enoyl-[acyl-carrier-protein] reductase (NADH) (n-C16:1) (EAR161x), EC 1.3.1.9
   H+ + Nicotinamide adenine dinucleotide - reduced + Trans-3-cis-9-palmitoleoyl-[acyl-carrier protein] → Cis-hexadec-9-enoyl-[acyl-carrier protein] (n-C16:1) + Nicotinamide adenine dinucleotide  (cytosol)

53. D-alanine-D-alanine ligase (reversible) (ALAALAr), EC 6.3.2.4
   2 D-Alanine + ATP ⇌ ADP + D-Alanyl-D-alanine + H+ + Phosphate  (cytosol)
   Genes: WP_074489316.1

54. UDP-N-acetylmuramoyl-L-alanyl-D-glutamyl-meso-2,6-diaminopimeloyl-D-alanyl-D-alanine synthetase (UGMDDS), EC 6.3.2.10
   D-Alanyl-D-alanine + ATP + UDP-N-acetylmuramoyl-L-alanyl-D-gamma-glutamyl-meso-2,6-diaminopimelate → ADP + H+ + Phosphate + UDP-N-acetylmuramoyl-L-alanyl-D-glutamyl-meso-2,6-diaminopimeloyl-D-alanyl-D-alanine  (cytosol)
   Genes: WP_074491915.1

55. Phospho-N-acetylmuramoyl-pentapeptide-transferase (meso-2,6-diaminopimelate) (PAPPT3), EC 2.7.8.13
   Undecaprenyl phosphate + UDP-N-acetylmuramoyl-L-alanyl-D-glutamyl-meso-2,6-diaminopimeloyl-D-alanyl-D-alanine → Undecaprenyl-diphospho-N-acetylmuramoyl-L-alanyl-D-glutamyl-meso-2,6-diaminopimeloyl-D-alanyl-D-alanine + UMP  (cytosol)
   Genes: WP_074490343.1

56. UDP-N-acetylglucosamine-N-acetylmuramyl-(pentapeptide)pyrophosphoryl-undecaprenol N-acetylglucosamine transferase (UAGPT3), EC 2.4.1.227
   UDP-N-acetyl-D-glucosamine + Undecaprenyl-diphospho-N-acetylmuramoyl-L-alanyl-D-glutamyl-meso-2,6-diaminopimeloyl-D-alanyl-D-alanine → H+ + Undecaprenyl-diphospho-N-acetylmuramoyl-(N-acetylglucosamine)-L-ala-D-glu-meso-2,6-diaminopimeloyl-D-ala-D-ala + UDP  (cytosol)
   Genes: WP_074490341.1

57. Ethanolamine ammonia-lyase (ETHAAL), EC 4.3.1.7
   Ethanolamine → Acetaldehyde + Ammonium  (cytosol)
   Genes: WP_074491964.1 and WP_074491965.1

58. Fatty-acid-CoA thioesterase (tetradecanoate) (FACOAE140), EC 3.1.2.2
   H2O + Tetradecanoyl-CoA (n-C14:0CoA) → Coenzyme A + H+ + Tetradecanoate (n-C14:0)  (cytosol)
   Genes: WP_074488187.1

59. Fatty-acid-CoA thioesterase (hexadecanoate) (FACOAE160), EC 3.1.2.22
   H2O + Palmitoyl-CoA (n-C16:0CoA) → Coenzyme A + H+ + Hexadecanoate (n-C16:0)  (cytosol)
   Genes: WP_074488187.1

60. Fatty-acid-CoA ligase (tetradecenoate transport via vectoral Co-A coupling) (FACOAL141t2pp)
   ATP [cytosol] + Coenzyme A [cytosol] + H+ [periplasm] + Tetradecenoate (n-C14:1) [periplasm] → AMP [cytosol] + H+ [cytosol] + Diphosphate [cytosol] + Tetradecenoyl-CoA (n-C14:1CoA) [cytosol]

61. Fatty-acid-CoA ligase (hexadecenoate transport via vectoral Co-A coupling) (FACOAL161t2pp)
   ATP [cytosol] + Coenzyme A [cytosol] + H+ [periplasm] + Hexadecenoate (n-C16:1) [periplasm] → AMP [cytosol] + H+ [cytosol] + Hexadecenoyl-CoA (n-C16:1CoA) [cytosol] + Diphosphate [cytosol]

62. Fatty-acid-CoA thioesterase (hexadecenoate) (FACOAE161)
   H2O + Hexadecenoyl-CoA (n-C16:1CoA) → Coenzyme A + H+ + Hexadecenoate (n-C16:1)  (cytosol)
   Genes: WP_074488187.1

63. Fatty-acid-CoA ligase (octadecanoate transport via vectoral Co-A coupling) (FACOAL180t2pp)
   ATP [cytosol] + Coenzyme A [cytosol] + H+ [periplasm] + Octadecanoate (n-C18:0) [periplasm] → AMP [cytosol] + H+ [cytosol] + Diphosphate [cytosol] + Stearoyl-CoA (n-C18:0CoA) [cytosol]

64. Fatty-acid-CoA ligase (octadecenoate transport via vectoral Co-A coupling) (FACOAL181t2pp)
   ATP [cytosol] + Coenzyme A [cytosol] + H+ [periplasm] + Octadecenoate (n-C18:1) [periplasm] → AMP [cytosol] + H+ [cytosol] + Octadecenoyl-CoA (n-C18:1CoA) [cytosol] + Diphosphate [cytosol]

65. Glucosamine-1-phosphate N-acetyltransferase (G1PACT), EC 2.3.1.157
   Acetyl-CoA + D-Glucosamine 1-phosphate → N-Acetyl-D-glucosamine 1-phosphate + Coenzyme A + H+  (cytosol)
   Genes: WP_074489855.1

66. UDP-N-acetylglucosamine diphosphorylase (UAGDP), EC 2.7.7.23
   N-Acetyl-D-glucosamine 1-phosphate + H+ + UTP → Diphosphate + UDP-N-acetyl-D-glucosamine  (cytosol)
   Genes: WP_074489855.1

67. UDP-N-acetylglucosamine:undecaprenylphosphate N-acetylglucosamine -1-phosphate transferase (ACGAMT)
   UDP-N-acetyl-D-glucosamine + Undecaprenyl phosphate → UMP + Undecaprenyl diphospho N-acetyl-glucosamine  (cytosol)
   Genes: WP_074491876.1

68. UDP-N-acetylglucosamine 1-carboxyvinyltransferase (UAGCVT), EC 2.5.1.7
   Phosphoenolpyruvate + UDP-N-acetyl-D-glucosamine → Phosphate + UDP-N-acetyl-3-O-(1-carboxyvinyl)-D-glucosamine  (cytosol)

69. UDP-N-acetylenolpyruvoylglucosamine reductase (UAPGR), EC 1.3.1.98
   H+ + Nicotinamide adenine dinucleotide phosphate - reduced + UDP-N-acetyl-3-O-(1-carboxyvinyl)-D-glucosamine → Nicotinamide adenine dinucleotide phosphate + UDP-N-acetylmuramate  (cytosol)
   Genes: WP_074490328.1

70. UDP-N-acetylmuramoyl-L-alanine synthetase (UAMAS), EC 6.3.2.8
   L-Alanine + ATP + UDP-N-acetylmuramate → ADP + H+ + Phosphate + UDP-N-acetylmuramoyl-L-alanine  (cytosol)
   Genes: WP_074490340.1

71. UDP-N-acetylmuramoyl-L-alanyl-D-glutamate synthetase (UAMAGS), EC 6.3.2.9
   ATP + D-Glutamate + UDP-N-acetylmuramoyl-L-alanine → ADP + H+ + Phosphate + UDP-N-acetylmuramoyl-L-alanyl-D-glutamate  (cytosol)
   Genes: WP_074490342.1

72. UDP-N-acetylmuramoyl-L-alanyl-D-glutamyl-meso-2,6-diaminopimelate synthetase (UAAGDS), EC 6.3.2.13
   Meso-2,6-Diaminoheptanedioate + ATP + UDP-N-acetylmuramoyl-L-alanyl-D-glutamate → ADP + H+ + Phosphate + UDP-N-acetylmuramoyl-L-alanyl-D-gamma-glutamyl-meso-2,6-diaminopimelate  (cytosol)
   Genes: WP_074490344.1

73. Glucose-1-phosphate thymidylyltransferase (G1PTT), EC 2.7.7.24
   DTTP + D-Glucose 1-phosphate + H+ → DTDPglucose + Diphosphate  (cytosol)
   Genes: WP_074488001.1

74. DTDPglucose 4,6-dehydratase (TDPGDH), EC 4.2.1.46
   DTDPglucose → DTDP-4-dehydro-6-deoxy-D-glucose + H2O  (cytosol)
   Genes: WP_074489477.1 or WP_074490482.1 or WP_074490885.1

75. DTDP-4-dehydrorhamnose 3,5-epimerase (TDPDRE), EC 5.1.3.13
   DTDP-4-dehydro-6-deoxy-D-glucose → DTDP-4-dehydro-6-deoxy-L-mannose  (cytosol)
   Genes: WP_074492796.1

76. DTDP-4-dehydrorhamnose reductase (TDPDRR), EC 1.1.1.133
   DTDP-4-dehydro-6-deoxy-L-mannose + H+ + Nicotinamide adenine dinucleotide phosphate - reduced → DTDP-L-rhamnose + Nicotinamide adenine dinucleotide phosphate  (cytosol)
   Genes: WP_074488000.1

77. UTP-glucose-1-phosphate uridylyltransferase (irreversible) (GALUi), EC 2.7.7.9
   D-Glucose 1-phosphate + H+ + UTP → Diphosphate + UDPglucose  (cytosol)

78. UDPglucose 6-dehydrogenase (UDPGD), EC 1.1.1.22
   H2O + 2 Nicotinamide adenine dinucleotide + UDPglucose → 3 H+ + 2 Nicotinamide adenine dinucleotide - reduced + UDP-D-glucuronate  (cytosol)
   Genes: WP_074487995.1

79. Glutamine-fructose-6-phosphate transaminase (GF6PTA), EC 2.6.1.16
   D-Fructose 6-phosphate + L-Glutamine → D-Glucosamine 6-phosphate + L-Glutamate  (cytosol)
   Genes: WP_074492411.1

80. Phosphoglucosamine mutase (PGAMT), EC 5.4.2.10
   D-Glucosamine 1-phosphate ⇌ D-Glucosamine 6-phosphate  (cytosol)

81. Glutamate racemase (GLUR), EC 5.1.1.3
   D-Glutamate ⇌ L-Glutamate  (cytosol)
   Genes: WP_074488128.1

82. Myo-inositol 1-phosphatase (MI1PP), EC 3.1.3.25
   H2O + 1D-myo-Inositol 1-phosphate → Myo-Inositol + Phosphate  (cytosol)
   Genes: WP_074488929.1

83. Undecaprenyl-diphosphatase (UDCPDP)
   H2O + Undecaprenyl diphosphate → H+ + Phosphate + Undecaprenyl phosphate  (cytosol)
   Genes: WP_074488290.1 or WP_074490456.1 or WP_074490533.1

84. Undecaprenyl-diphosphatase (periplasm) (UDCPDPex)
   H2O + Undecaprenyl diphosphate → H+ + Phosphate + Undecaprenyl phosphate  (extracellular space)
   Genes: WP_074490533.1

85. Undecaprenyl-diphosphatase (periplasm) (UDCPDPpp)
   H2O + Undecaprenyl diphosphate → H+ + Phosphate + Undecaprenyl phosphate  (periplasm)
   Genes: WP_074488290.1 or WP_074490456.1

86. UDPgalactopyranose mutase (UDPGALM), EC 5.4.99.9
   UDPgalactose → UDP-D-galacto-1,4-furanose  (cytosol)

87. GDP-mannose phyrophosphatase (GDPMNP), EC 3.6.1.21
   GDP-D-mannose + H2O → GMP + 2 H+ + D-Mannose 1-phosphate  (cytosol)

88. Mannose-1-phosphate guanylyltransferase (GDP) (MAN1PT2), EC 2.7.7.22
   GDP + H+ + D-Mannose 1-phosphate → GDP-D-mannose + Phosphate  (cytosol)
   Genes: WP_074488739.1

Genes: WP_074491481.1, WP_074487465.1, WP_074489375.1, WP_074489944.1, WP_074490411.1, WP_074491507.1, WP_074491409.1, WP_074491483.1, WP_074491512.1, WP_074491525.1, WP_074492189.1, WP_074491876.1, WP_074489316.1, WP_074491964.1, WP_074491965.1, WP_074488187.1, WP_074489855.1, WP_074488001.1, WP_074492411.1, WP_074488128.1, WP_074488739.1, WP_074488929.1, WP_074490343.1, WP_074492796.1, WP_074488000.1, WP_074489477.1, WP_074490482.1, WP_074490885.1, WP_074490344.1, WP_074490341.1, WP_074490342.1, WP_074490340.1, WP_074490328.1, WP_074488290.1, WP_074490456.1, WP_074490533.1, WP_074487995.1, WP_074491915.1